EMBL GEMs Izhakiella capsodis N6PO6: Starch and sucrose metabolism
Organism: Izhakiella capsodis N6PO6
3 reactions and 2 genes.
The model file names no subsystems; reactions are grouped by the subsystem or pathway that their identifiers have in BiGG, VMH, KEGG or MetaCyc, so a group may be only a fragment of its pathway.

1. Beta-glucosidase, EC 3.2.1.74
   H2O + Cellobiose => 2 D-Glucose  (cytosol)
   Genes: WP_092877350.1

2. Maltose 6  phosphate glucosidase, EC 3.2.1.122
   H2O + Maltose 6'-phosphate => D-Glucose 6-phosphate + D-Glucose  (cytosol)

3. Alpha,alpha-trehalase, EC 3.2.1.28
   H2O + Trehalose => 2 D-Glucose  (extracellular space)
   Genes: WP_092874433.1

Genes: WP_092877350.1, WP_092874433.1